One carbon pool by folate in unclassified Lachnospiraceae (metagenomic species pangenome msp_0688)
Subsystem of Gut microbiome atlas model msp_0688, a genome-scale metabolic model of unclassified Lachnospiraceae (metagenomic species pangenome msp_0688). It holds 16 reactions.
The model file names no subsystems; reactions are grouped by the subsystem or pathway that their identifiers have in BiGG, VMH, KEGG or MetaCyc, so a group may be only a fragment of its pathway.

1. 5,6,7,8-Tetrahydrofolate:NAD+ oxidoreductase (rxn00684), EC 1.5.1.3
   NADH + H+ + Dihydrofolate → NAD + Tetrahydrofolate  (cytosol)

2. Formate:tetrahydrofolate ligase (ADP-forming) (rxn00690), EC 3.5.4.9, 6.3.4.3
   ATP + Formate + Tetrahydrofolate → ADP + Phosphate + 10-Formyltetrahydrofolate  (cytosol)

3. 5,10-Methenyltetrahydrofolate 5-hydrolase(decyclizing) (rxn01211), EC 3.5.4.9, 6.3.4.3
   H2O + 5-10-Methenyltetrahydrofolate ⇌ H+ + 10-Formyltetrahydrofolate  (cytosol)

4. 10-Formyltetrahydrofolate:L-methionyl-tRNA N-formyltransferase (rxn06538), EC 2.1.2.9
   10-Formyltetrahydrofolate + L-Methionyl-tRNA → H+ + Tetrahydrofolate + N-Formylmethionyl-tRNA  (cytosol)

5. dihydrofolate reductase (rxn12649), EC 1.5.1.3
   2 NADP + Tetrahydrofolate → 2 NADPH + 2 H+ + Folate  (cytosol)

6. 5,6,7,8-Tetrahydrofolate:NAD+ oxidoreductase (rxn14120), EC 1.5.1.3
   2 NAD + Tetrahydrofolate ⇌ 2 NADH + 2 H+ + Folate  (cytosol)

7. 5,6,7,8-Tetrahydrofolate:NADP+ oxidoreductase (rxn00686), EC 1.5.1.3
   NADPH + H+ + Dihydrofolate → NADP + Tetrahydrofolate  (cytosol)

8. 5,10-methylenetetrahydrofolate:NADP+ oxidoreductase (rxn00907), EC 1.5.1.5
   NADP + 5-10-Methylenetetrahydrofolate ⇌ NADPH + 5-10-Methenyltetrahydrofolate  (cytosol)

9. rxn03005, EC 2.1.2.2
   H2O + 5-10-Methenyltetrahydrofolate + GAR → 2 H+ + Tetrahydrofolate + N-Formyl-GAR  (cytosol)

10. 5-methyltetrahydrofolate:NADP+ oxidoreductase (rxn00910), EC 1.5.1.20, 1.7.99.5
   NADPH + H+ + 5-10-Methylenetetrahydrofolate → NADP + 5-Methyltetrahydrofolate  (cytosol)

11. Dihydrofolate:NAD+ oxidoreductase (rxn01601), EC 1.5.1.3
   NAD + Dihydrofolate → NADH + H+ + Folate  (cytosol)

12. Dihydrofolate:NADP+ oxidoreductase (rxn01602), EC 1.5.1.3
   NADP + Dihydrofolate → NADPH + H+ + Folate  (cytosol)

13. 5-Formyltetrahydrofolate cyclo-ligase (ADP-forming) (rxn01653), EC 6.3.3.2
   ATP + 5-Formyltetrahydrofolate → ADP + Phosphate + 5-10-Methenyltetrahydrofolate  (cytosol)

14. 5-Formiminotetrahydrofolate ammonia-lyase (cyclizing) (rxn01654), EC 4.3.1.4
   2 H+ + 5-Formiminotetrahydrofolate → NH3 + 5-10-Methenyltetrahydrofolate  (cytosol)

15. 5-Formyltetrahydrofolate:L-glutamate N-formiminotransferase (rxn02283), EC 2.1.2.5
   L-Glutamate + 5-Formyltetrahydrofolate → H+ + Tetrahydrofolate + N-Formyl-L-glutamate  (cytosol)

16. 5-methyltetrahydrofolate:NAD+ oxidoreductase (rxn04954), EC 1.5.1.20
   NADH + H+ + 5-10-Methylenetetrahydrofolate → NAD + 5-Methyltetrahydrofolate  (cytosol)